Pathway: Inositol phosphate metabolism - Halorarum halophilum
KEGG pathway halg00562
Organism: Halorarum halophilum (Prokaryotes > Archaea > Methanobacteriota > Halorarum)
Genes are placed on KEGG's reference pathway by orthology. The organism may not use every step.
Class: Metabolism > Carbohydrate metabolism

[Reactions]
  1D-myo-Inositol 3-phosphate => myo-Inositol. 1D-myo-Inositol 3-phosphate + H2O <=> myo-Inositol + Orthophosphate (R01187, EC 3.1.3.25). Catalysed by myo-inositol-1(or 4)-monophosphatase: HUG10_03015, HUG10_06550.
  Inositol 1-phosphate => myo-Inositol. Inositol 1-phosphate + H2O <=> myo-Inositol + Orthophosphate (R01185, EC 3.1.3.25). Catalysed by myo-inositol-1(or 4)-monophosphatase: HUG10_03015, HUG10_06550.
  myo-Inositol <=> 2,4,6/3,5-Pentahydroxycyclohexanone. myo-Inositol + NAD+ <=> 2,4,6/3,5-Pentahydroxycyclohexanone + NADH + H+ (R01183, EC 1.1.1.18). Catalysed by myo-inositol 2-dehydrogenase / D-chiro-inositol 1-dehydrogenase: HUG10_09670.
  3-Oxopropanoate => Acetyl-CoA. 3-Oxopropanoate + CoA + NAD+ <=> Acetyl-CoA + CO2 + NADH + H+ (R00705, EC 1.2.1.18, 1.2.1.27). Catalysed by malonate-semialdehyde dehydrogenase (acetylating) / methylmalonate-semialdehyde dehydrogenase: HUG10_15600.
  3-Oxopropanoate => Acetyl-CoA. 3-Oxopropanoate + CoA + NADP+ <=> Acetyl-CoA + CO2 + NADPH + H+ (R00706, EC 1.2.1.18). Catalysed by malonate-semialdehyde dehydrogenase (acetylating) / methylmalonate-semialdehyde dehydrogenase: HUG10_15600.
  Glycerone phosphate => D-Glyceraldehyde 3-phosphate. D-Glyceraldehyde 3-phosphate <=> Glycerone phosphate (R01015, EC 5.3.1.1). Catalysed by triosephosphate isomerase (TIM): tpiA (HUG10_05870).
  myo-Inositol 4-phosphate => myo-Inositol. myo-Inositol 4-phosphate + H2O <=> myo-Inositol + Orthophosphate (R01186, EC 3.1.3.25). Catalysed by myo-inositol-1(or 4)-monophosphatase: HUG10_03015, HUG10_06550.
  D-Glucose 6-phosphate <=> 1D-myo-Inositol 3-phosphate (R07324, EC 5.5.1.4). Catalysed by myo-inositol-1-phosphate synthase: HUG10_09095.
  1D-chiro-Inositol <=> 1-Keto-D-chiro-inositol. 1D-chiro-Inositol + NAD+ <=> 1-Keto-D-chiro-inositol + NADH + H+ (R09951, EC 1.1.1.369). Catalysed by myo-inositol 2-dehydrogenase / D-chiro-inositol 1-dehydrogenase: HUG10_09670.
